Organism: Simplicispira metamorpha. Proteins placed by automatic annotation (unreviewed entries).

Member: long-chain-fatty-acyl-CoA reductase (EC 1.2.1.50). Genes: EV674_101209 (A0A4R2NHD1)
  a long-chain fatty aldehyde + NADP(+) + CoA = a long-chain fatty acyl-CoA + NADPH + H(+) [RHEA:15437]

Pathway: fatty acid reduction for biolumincescence (lipid metabolism) in Simplicispira metamorpha.
